L-methionine biosynthesis via de novo pathway in Ignicoccus hospitalis KIN4/I

Class: Amino-acid biosynthesis. Proteins placed by automatic annotation (unreviewed entries).

Sub-pathway: L-homoserine from L-aspartate
Step 1 of 3: aspartate kinase (EC 2.7.2.4). Genes: Igni_0199 (A8A8Y1)
  L-aspartate + ATP = 4-phospho-L-aspartate + ADP [RHEA:23776]

Not placed at a step:
Other members. Genes: metE (Igni_0747, A8AAH7)
